Carbohydrate-active enzymes of one genome, by CAZy family (locus or protein name [GenBank protein]).
Glycoside Hydrolases (GH) in 10 proteins; GlycosylTransferases (GT) in 28 proteins; Carbohydrate Esterases (CE) in 2 proteins; Carbohydrate-Binding Modules (CBM) in 5 proteins

GH3 (1): P1P91_07720 (NagZ) [WNK18795.1]
GH23 (3): P1P91_07540 [WNK18763.1]; P1P91_12735 (MltF) [WNK19686.1]; P1P91_06785 [WNK21373.1]
GH23+CBM50 (1): P1P91_08050 [WNK18850.1]
GH103 (2): P1P91_05345 [WNK21102.1]; P1P91_09645 (MltB) [WNK19139.1]
GHnc (3): P1P91_13765 [WNK19872.1]; P1P91_07270 (MltG) [WNK21464.1]; P1P91_09640 [WNK19138.1]
GT2 (3): P1P91_05870 [WNK21200.1]; P1P91_14995 [WNK20095.1]; P1P91_03690 (fragment) [WNK20794.1]
GT2+GT2 (1): P1P91_05700 (fragment) [WNK21539.1]
GT4 (11): P1P91_05865 [WNK21199.1]; P1P91_00225 [WNK20160.1]; P1P91_00805 [WNK20263.1]; P1P91_00055 [WNK20129.1]; P1P91_00100 [WNK20138.1]; P1P91_00150 (fragment) [WNK20147.1]; P1P91_15000 [WNK20096.1]; P1P91_00155 (fragment) [WNK20148.1]; P1P91_14985 [WNK20093.1]; P1P91_13515 [WNK19832.1]; P1P91_00095 [WNK20137.1]
GT9 (2): P1P91_14970 [WNK20090.1]; P1P91_00340 (WaaF) [WNK20180.1]
GT19 (1): P1P91_03590 (LpxB) [WNK20774.1]
GT28 (1): P1P91_07095 (MurG) [WNK21430.1]
GT30 (1): P1P91_14960 [WNK20088.1]
GT51 (2): P1P91_11835 [WNK19528.1]; P1P91_04340 (MtgA) [WNK20913.1]
GT56 (1): P1P91_15030 [WNK20102.1]
GT107+GT107 (1): P1P91_05825 (fragment) [WNK21191.1]
GT119 (2): P1P91_07090 (FtsW) [WNK21429.1]; P1P91_09650 (RodA) [WNK19140.1]
GTnc (2): P1P91_15105 (PseG) [WNK20117.1]; P1P91_05715 [WNK21169.1]
CE4 (1): P1P91_12385 (PuuE) [WNK19625.1]
CE11 (1): P1P91_07125 (LpxC) [WNK21435.1]
CBM50 (3): P1P91_03915 [WNK20837.1]; P1P91_04225 [WNK20890.1]; P1P91_06705 [WNK21358.1]
CBM50+CBM50 (1): P1P91_08670 [WNK18958.1]

Together, these records describe Halomonas piscis SG2L-4.